Organism: Pisum sativum
Source: MapMan bin assignment (PLAZA 5.0)

Genes assigned to this bin (2):
- Psat7g090040
- Psat6g128440

MapMan bin: RNA biosynthesis > DNA-dependent RNA polymerase (Pol) complexes > Pol I-V shared regulatory components > subunit 7
Identifier: 15.1.6.5
Parent bin: RNA biosynthesis > DNA-dependent RNA polymerase (Pol) complexes > Pol I-V shared regulatory components
